leucopelargonidin and leucocyanidin biosynthesis

Organism: Panicum hallii
Source: PhalliiCyc enzyme list, placed on PMN pathways by enzyme name (computationally predicted pathway/genome database)

Reactions in order:
1. (+)-dihydrokaempferol + NADPH + dioxygen => (+)-taxifolin + NADP+ + H2O (EC 1.14.13.21; RXN-525)
   enzyme: flavonoid 3'-monooxygenase, encoded by Pahal.9G615100, Pahal.2G032300, Pahal.2G032400, Pahal.8G113900, Pahal.8G149200, Pahal.8G174600, Pahal.9G429300, Pahal.8G207850, Pahal.9G457500, Pahal.9G457600, Pahal.9G457700, Pahal.6G226432, Pahal.3G468600, Pahal.2G279600, Pahal.2G279700, Pahal.2G280000, Pahal.2G280200, Pahal.2G280300, Pahal.6G038100, Pahal.2G340800, Pahal.2G368700, Pahal.2G440000, Pahal.2G280100, Pahal.6G294000, Pahal.9G240000
2. (2S)-eriodictyol + dioxygen + 2-oxoglutarate => (+)-taxifolin + CO2 + succinate (EC 1.14.11.9; RXN-7775)
   no enzyme is linked to this step in the database
3. (+)-taxifolin + NADPH + 2 H+ => (2R,3S,4S)-leucocyanidin + NADP+ (EC 1.1.1.219; RXN-600)
   enzyme: dihydroflavonol 4-reductase, encoded by Pahal.7G302300, Pahal.5G233300, Pahal.4G040500, Pahal.4G064300, Pahal.4G064600, Pahal.4G064700
   follows step 1
4. (+)-dihydrokaempferol + NADPH + H+ => (2R,3S,4S)-leucopelargonidin + NADP+ (EC 1.1.1.219; DIHYDROKAEMPFEROL-4-REDUCTASE-RXN)
   no enzyme is linked to this step in the database

Genes (31): Pahal.9G615100, Pahal.2G032300, Pahal.2G032400, Pahal.8G113900, Pahal.8G149200, Pahal.8G174600, Pahal.9G429300, Pahal.8G207850, Pahal.9G457500, Pahal.9G457600, Pahal.9G457700, Pahal.6G226432, Pahal.3G468600, Pahal.2G279600, Pahal.2G279700, Pahal.2G280000, Pahal.2G280200, Pahal.2G280300, Pahal.6G038100, Pahal.2G340800, Pahal.2G368700, Pahal.2G440000, Pahal.2G280100, Pahal.6G294000, Pahal.9G240000, Pahal.7G302300, Pahal.5G233300, Pahal.4G040500, Pahal.4G064300, Pahal.4G064600, Pahal.4G064700

Identifier: PWY1F-823
Pathway class: Leucoanthocyanidin (flavan-3,4-diols) Biosynthesis
Linked pathways: proanthocyanidins biosynthesis from flavanols -> anthocyanin biosynthesis; (2R,3S,4S)-leucocyanidin -> proanthocyanidins biosynthesis from flavanols -> anthocyanin biosynthesis; (2R,3S,4S)-leucopelargonidin -> proanthocyanidins biosynthesis from flavanols -> anthocyanin biosynthesis; (+)-dihydrokaempferol -> flavonoid biosynthesis; (2S)-naringenin -> flavonoid biosynthesis
Evidence in the reference record: experimental
References: PMID 12828368, 12435592, 15720617, 11402179, 11287230, 10504566, 10536025, 8223617, 8685272, 11030432

Summary (from the reference record of this pathway):
General background: Leucoanthocyanidins such as leucopelargonidin and leucocyanidin are colorless intermediates in the biosynthetic course to build up the corresponding colored anthocyanins (anthocyanin biosynthesis) [PMID 12828368]. Leucoanthocyanidins are compounds at a branch-point embedded in that metabolic sequence. They either can be oxidized to form anthocyanins or can be reduced to serve as precursors for catechins and proanthocyanins (proanthocyanidins biosynthesis from flavanols) [PMID 12435592] [PMID 15720617]. As such leucoanthocyanidins represent an important regulatory point to feed a range of flavonoid subclasses of diverse biological properties [PMID 11402179]. Flavonoids are extensively modified by a number of reactions such as hydroxylation, methylation, glycosylation and acylation. The hydroxylation of the flavonoid B-ring at the 3',4' or 5' position leads to a variety of flavonoids contributing to different colors of flowers and seeds [PMID 11287230]. The monohydroxylated leucopelargonidin and the dihydroxylated leucocyanidin give rise to anthocyanins adding red/pink colors to a broad variety of plants, including Arabidopsis thaliana [PMID 10504566] [PMID 10536025]. About the pathway: Leucopelargonidin and leucocyanidin derive from dihydrokaempferol and dihydroquercetin, respectively which, in turn are either formed by a Fe2+/oxoglutarate-dependent hydroxylation of naringenin to generate dihydrokaempferol and eriodictyol to make dihydroquercetin [PMID 8223617] [PMID 8685272] or a cytochrome P450-dependent monooxygenase (flavonoid 3'hydroxylase) which hydroxylates dihydrokaempferol to form dihydroquercetin [PMID 11030432]. The discernible step in the biosynthetic route towards leucoanthocyanidins is the stereospecific reduction of (2R,3R)-dihydroflavonols carried out by dihydroflavonol 4-reductase. The enzyme exhibits a pronounced substrate specificity which determines a visible pattern of anthocyanins, catechins and proanthocyanidins indicative for certain species [PMID 12435592]. The lack of the B-ring modifying enzyme flavonoid 3',5'-hydroxylase catalyzing the formation of 3',4',5'-pentahydroxylated compounds and derivatives thereof (e.g. dihydromyricetin) in Arabidopsis [PMID 10536025] prevents the biosynthesis of the glucosylated anthocyanidins delphinidin, petunidin and malvidin, contributing to the blue/violet colors in plants (compare leucodelphinidin biosynthesis).
